MapMan bin: RNA processing > organelle machinery > RNA modification > C-to-U RNA editing > PPR-type RNA editing factor activities > RNA editing factor (OTP90)
Species: Triticum turgidum
Database: MapMan bin assignment (PLAZA 5.0)
Identifier: 16.11.3.3.4.57
Parent bin: RNA processing > organelle machinery > RNA modification > C-to-U RNA editing > PPR-type RNA editing factor activities

Genes assigned to this bin (2):
- TRITD2Bv1G074960
- TRITD2Av1G068670
